# Base excision repair - Comamonas antarctica
KEGG pathway aant03410
Organism: Comamonas antarctica (Prokaryotes > Bacteria > Betaproteobacteria > Comamonas)
Projected from a reference pathway through KEGG orthologs, so not all of it need apply to this organism.
Class: Genetic Information Processing > Replication and repair

[Genes]
* nth (HUK68_12125): endonuclease III [K10773; EC 3.2.2.-, 4.2.99.18]
* HUK68_01110: uracil-DNA glycosylase [K03648; EC 3.2.2.27]
* mutY (HUK68_15410): A/G-specific adenine glycosylase [K03575; EC 3.2.2.31]
* HUK68_20450: DNA-3-methyladenine glycosylase [K03652; EC 3.2.2.21]
* mutM (HUK68_15420): bifunctional DNA-formamidopyrimidine glycosylase/DNA-(apurinic or apyrimidinic site) lyase [K10563; EC 3.2.2.23, 4.2.99.18]
* HUK68_05100: DNA-3-methyladenine glycosylase 2 family protein [K01247; EC 3.2.2.21]
* HUK68_06330: DNA-3-methyladenine glycosylase 2 family protein [K01247; EC 3.2.2.21]
* HUK68_01640: DNA-3-methyladenine glycosylase I [K01246; EC 3.2.2.20]
* HUK68_00755: hypothetical protein [K21929; EC 3.2.2.27]
* HUK68_15265: TIGR03915 family putative DNA repair protein [K21929; EC 3.2.2.27]
* xth (HUK68_13545): exodeoxyribonuclease III [K01142; EC 3.1.11.2]
* xth (HUK68_18210): exodeoxyribonuclease III [K01142; EC 3.1.11.2]
* polA (HUK68_14870): DNA polymerase I [K02335; EC 2.7.7.7]
* recJ (HUK68_15225): single-stranded-DNA-specific exonuclease RecJ [K07462; EC 3.1.-.-]
* ligA (HUK68_09600): NAD-dependent DNA ligase LigA [K01972; EC 6.5.1.2]
